Phytohormone action > signalling peptides > NCRP (non-cysteine-rich-peptide) category > PNP-peptide activity > PNP peptide receptor (PNP-R)
Solanum lycopersicum, MapMan bin assignment (MapMan store resource 539)

Identifier: 11.10.1.12.2
Parent bin: Phytohormone action > signalling peptides > NCRP (non-cysteine-rich-peptide) category > PNP-peptide activity

Genes assigned to this bin (2):
- LOC101246704 (leucine-rich repeat receptor-like protein kinase PXC2)
- LOC101262461 (DNA damage-repair/toleration protein DRT100)
